Lipopolysaccharide biosynthesis in Candidatus Thioglobus autotrophicus

Class: Bacterial outer membrane biogenesis. Proteins placed by automatic annotation (unreviewed entries).

Member: 3-deoxy-8-phosphooctulonate synthase (EC 2.5.1.55). Genes: kdsA (SP60_01625, A0A0M4NI12)
  D-arabinose 5-phosphate + phosphoenolpyruvate + H2O = 3-deoxy-alpha-D-manno-2-octulosonate-8-phosphate + phosphate [RHEA:14053]
